NADPH repair (eukaryotes) in Ectocarpus subulatus
Subsystem of phaeogem Ectocarpus subulatus, a genome-scale metabolic model of Ectocarpus subulatus. It holds 4 reactions and 7 genes.

- NADPH + H2O → (R)-NADPHX in the cytosol. RXN-20456, no gene assigned.
- (R)-NADPHX → (S)-NADPHX in the cytosol. NADHX epimerase, encoded by (EsuBft545_16) or (EsuBft400_9) or (EsuBft217_37) or (EsuBft70_12 and EsuBft217_37) or (EsuBft431_23) or (EsuBft545_17).
- ATP + (S)-NADPHX → NADPH + ADP + phosphate + H+ in the cytosol. (6S)-6beta-hydroxy-1,4,5,6-tetrahydronicotinamide-adenine-dinucleotide-phosphate hydro-lyase (ATP-hydrolysing; NADPH-forming), encoded by EsuBft964_5.
- H2O + NADPH → (S)-NADPHX in the cytosol. RXN-20457, no gene assigned.